A KEGG organism pathway
Organism: Luteibacter aegosomatis (Prokaryotes > Bacteria > other Gammaproteobacteria > Luteibacter)
Genes are placed on KEGG's reference pathway by orthology. The organism may not use every step.
Only part of this genome's gene assignments is listed here.

Reactions
* 3-Cyano-L-alanine => gamma-Glutamyl-beta-cyanoalanine. 3-Cyano-L-alanine + L-Glutamate <=> gamma-Glutamyl-beta-cyanoalanine + H2O (R03970, EC 2.3.2.2). Catalysed by gamma-glutamyltranspeptidase / glutathione hydrolase: ggt (L2Y94_05860).
* 3-Aminopropiononitrile => gamma-Glutamyl-beta-aminopropiononitrile. 3-Aminopropiononitrile + L-Glutamate <=> gamma-Glutamyl-beta-aminopropiononitrile + H2O (R03971, EC 2.3.2.2). Catalysed by gamma-glutamyltranspeptidase / glutathione hydrolase: ggt.
* Dhurrin => (S)-4-Hydroxymandelonitrile. Dhurrin + H2O <=> (S)-4-Hydroxymandelonitrile + beta-D-Glucose (R10035, EC 3.2.1.21). Catalysed by beta-glucosidase: L2Y94_10205, L2Y94_20585.
* Glycine <=> L-Serine. 5,10-Methylenetetrahydrofolate + Glycine + H2O <=> Tetrahydrofolate + L-Serine (R00945, EC 2.1.2.1). Catalysed by glycine hydroxymethyltransferase: L2Y94_04470.
* Prunasin => Mandelonitrile. Prunasin + H2O <=> Mandelonitrile + D-Glucose (R02558, EC 3.2.1.21). Catalysed by beta-glucosidase: L2Y94_10205, L2Y94_20585.
* Amygdalin => Prunasin. Prunasin + D-Glucose <=> Amygdalin + H2O (R02985, EC 3.2.1.21). Catalysed by beta-glucosidase: L2Y94_10205, L2Y94_20585.
* Lotaustralin => (2R)-2-Hydroxy-2-methylbutanenitrile. Lotaustralin + H2O <=> (2R)-2-Hydroxy-2-methylbutanenitrile + beta-D-Glucose (R10039, EC 3.2.1.21). Catalysed by beta-glucosidase: L2Y94_10205, L2Y94_20585.
* Linamarin => Acetone cyanohydrin. Linamarin + H2O <=> Acetone cyanohydrin + beta-D-Glucose (R10040, EC 3.2.1.21). Catalysed by beta-glucosidase: L2Y94_10205, L2Y94_20585.

This pathway is Cyanoamino acid metabolism - Luteibacter aegosomatis.
KEGG pathway laeg00460
Class: Metabolism > Metabolism of other amino acids
